Pathway: Ribosome - Actinomyces viscosus
KEGG pathway avc03010
Organism: Actinomyces viscosus (Prokaryotes > Bacteria > Actinomycetota > Actinomyces)
Genes are placed on KEGG's reference pathway by orthology. The organism may not use every step.
Class: Genetic Information Processing > Translation

## Genes
* rpsA (NCTC10951_00871): 30S ribosomal protein S1 [K02945]
* rpsB (NCTC10951_01139): Vegetative protein 209 [K02967]
* rpsC (NCTC10951_02896): BS2 [K02982]
* rpsD (NCTC10951_00736): BS5 [K02986]
* rpsE (NCTC10951_02909): 30S ribosomal protein S5 [K02988]
* rpsF (NCTC10951_02263): 30S ribosomal protein S6 [K02990]
* rpsG (NCTC10951_02884): 30S ribosomal protein S7 [K02992]
* rpsH (NCTC10951_02906): 30S ribosomal protein S8 [K02994]
* rpsI (NCTC10951_02930): 30S ribosomal protein S9 [K02996]
* rpsJ (NCTC10951_02889): 30S ribosomal protein S10 [K02946]
* rpsK (NCTC10951_02918): 30S ribosomal protein S11 [K02948]
* rpsL (NCTC10951_02883): 30S ribosomal protein S12 [K02950]
* rpsM (NCTC10951_02917): 30S ribosomal protein S13 [K02952]
* rpsZ (NCTC10951_02905): BS21 [K02954]
* rpsN (NCTC10951_00154): 30S ribosomal protein S14 [K02954]
* rpsO (NCTC10951_01107): BS18 [K02956]
* rpsP (NCTC10951_01168): 30S ribosomal protein S16 [K02959]
* rpsQ (NCTC10951_02899): 30S ribosomal protein S17 [K02961]
* rpsR1 (NCTC10951_02261): 30S ribosomal protein S18 1 [K02963]
* rpsS (NCTC10951_02894): 30S ribosomal protein S19 [K02965]
* rpsT (NCTC10951_00480): 30S ribosomal protein S20 [K02968]
* rplA (NCTC10951_02875): 50S ribosomal protein L1 [K02863]
* rplB (NCTC10951_02893): 50S ribosomal protein L2 [K02886]
* rplC (NCTC10951_02890): 50S ribosomal protein L3 [K02906]
* rplD (NCTC10951_02891): 50S ribosomal protein L4 [K02926]
* rplE (NCTC10951_02904): 50S ribosomal protein L5 [K02931]
* rplF (NCTC10951_02907): 50S ribosomal protein L6 [K02933]
* rplL (NCTC10951_01462): 50S ribosomal protein L7/L12 [K02935]
* rplI (NCTC10951_02260): 50S ribosomal protein L9 [K02939]
* rplJ (NCTC10951_01463): 50S ribosomal protein L10 [K02864]
* rplK (NCTC10951_02874): 50S ribosomal protein L11 [K02867]
* rplM (NCTC10951_02929): 50S ribosomal protein L13 [K02871]
* rplN (NCTC10951_02902): 50S ribosomal protein L14 [K02874]
* rplO (NCTC10951_02911): 50S ribosomal protein L15 [K02876]
* rplP (NCTC10951_02897): 50S ribosomal protein L16 [K02878]
* rplQ (NCTC10951_02920): 50S ribosomal protein L17 [K02879]
* rplR (NCTC10951_02908): BL22 [K02881]
* rplS (NCTC10951_01163): 50S ribosomal protein L19 [K02884]
* rplT (NCTC10951_01036): 50S ribosomal protein L20 [K02887]
* rplU (NCTC10951_00427): 50S ribosomal protein L21 [K02888]
* rplV (NCTC10951_02895): 50S ribosomal protein L22 [K02890]
* rplW (NCTC10951_02892): 50S ribosomal protein L23 [K02892]
* rplX (NCTC10951_02903): HPB12 [K02895]
* rplY (NCTC10951_02671): General stress protein CTC [K02897]
* rpmA (NCTC10951_00428): 50S ribosomal protein L27 [K02899]
* rpmB_1 (NCTC10951_00156): 50S ribosomal protein L28 [K02902]
* rpmB_2 (NCTC10951_00401): 50S ribosomal protein L28 [K02902]
* rpmC (NCTC10951_02898): 50S ribosomal protein L29 [K02904]
* rpmD (NCTC10951_02910): 50S ribosomal protein L30 [K02907]
* rpmE (NCTC10951_01386): 50S ribosomal protein L31 [K02909]
* rpmE2 (NCTC10951_00153): 50S ribosomal protein L31 type B [K02909]
* NCTC10951_01255: 50S ribosomal protein L32 [K02911]
* rpmG (NCTC10951_01555): 50S ribosomal protein L33 [K02913]
* rpmG2 (NCTC10951_00155): 50S ribosomal protein L33 2 [K02913]
* rpmI (NCTC10951_01037): RRP-L35 [K02916]
* rpmJ_2 (NCTC10951_02916): Ribosomal protein B [K02919]
* rpmJ_1 (NCTC10951_00152): RRP-L36 [K02919]
* NCTC10951_02601: 23S ribosomal RNA [K01980]
